Organism: Rheinheimera salexigens. Proteins placed by automatic annotation (unreviewed entries).

Sub-pathway: L-kynurenine from L-tryptophan
Step 1 of 2: tryptophan 2,3-dioxygenase (EC 1.13.11.11). Genes: kynA (BI198_14000, A0A1E7Q8N8)
  L-tryptophan + O2 = N-formyl-L-kynurenine [RHEA:24536]

Pathway: L-tryptophan degradation via kynurenine pathway (amino-acid degradation) in Rheinheimera salexigens.
